Organism: Elaeis guineensis
Source: MapMan bin assignment (PLAZA 5.0)

Genes assigned to this bin (1):
- p5.00_sc00253_p0016

MapMan bin: Phytohormone action > signalling peptides > NCRP (non-cysteine-rich-peptide) category > CLE-TDIF-peptide activity > TDIF-precursor polypeptide
Identifier: 11.10.1.9.1
Parent bin: Phytohormone action > signalling peptides > NCRP (non-cysteine-rich-peptide) category > CLE-TDIF-peptide activity
